Organism: Cicer arietinum ICC4958
Source: Carietinum_icc4958Cyc enzyme list, placed on PMN pathways by enzyme name (computationally predicted pathway/genome database)

Reactions in order:
1. α-linolenate + NADPH + dioxygen + H+ => (9Z,12Z)-15,16-epoxyoctadeca-9,12-dienoate + NADP+ + H2O (EC 1.14.13)
   enzyme: linolenate epoxidase, encoded by Ca_23541, Ca_15793, Ca_02605, Ca_10030, Ca_04499, Ca_22039, Ca_22073
2. (9Z,12Z)-15,16-epoxyoctadeca-9,12-dienoate + H2O => (9Z,12Z)-15,16-dihydroxyoctadeca-9,12-dienoate (EC 3.3.2.10)
   no enzyme is linked to this step in the database
3. α-linolenate + dioxygen + NADPH + H+ => (12Z,15Z)-9,10-epoxyoctadeca-12,15-dienoate + NADP+ + H2O (EC 1.14.13)
   enzyme: linolenate epoxidase, encoded by Ca_23541, Ca_15793, Ca_02605, Ca_10030, Ca_04499, Ca_22039, Ca_22073
4. (12Z,15Z)-9,10-epoxyoctadeca-12,15-dienoate + H2O => (12Z,15Z)-9,10-dihydroxyoctadeca-12,15-dienoate (EC 3.3.2.10)
   no enzyme is linked to this step in the database
5. α-linolenate + dioxygen + NADPH + H+ => (9Z,15Z)-12,13-epoxy-octadeca-9,15-dienoate + NADP+ + H2O (EC 1.14.13)
   enzyme: linolenate epoxidase, encoded by Ca_23541, Ca_15793, Ca_02605, Ca_10030, Ca_04499, Ca_22039, Ca_22073
6. (9Z,15Z)-12,13-epoxy-octadeca-9,15-dienoate + H2O => (9Z,15Z)-12,13-dihydroxyoctadeca-9,15-dienoate (EC 3.3.2.10)
   no enzyme is linked to this step in the database
7. a [glycerolipid]-linoleate + 2 ferrocytochrome b5 + dioxygen + 2 H+ => a [glycerolipid]-vernolate + 2 ferricytochrome b5 + H2O (EC 1.14.18)
   enzyme: linoleate 12-epoxygenase, encoded by Ca_23541, Ca_15793, Ca_02605, Ca_10030, Ca_04499, Ca_22039, Ca_22073
8. vernolate + NADPH + dioxygen + H+ => 9,10-12,13-diepoxyoctadecanoate + NADP+ + H2O (EC 1.14.13)
   enzyme: vernolate expoxidase, encoded by Ca_23541, Ca_15793, Ca_02605, Ca_10030, Ca_04499, Ca_22039, Ca_22073
9. vernolate + H2O => (9Z)-12,13-dihydroxyoctadeca-9-enoate (EC 3.3.2.10)
   no enzyme is linked to this step in the database
10. (9Z)-12,13-dihydroxyoctadeca-9-enoate + dioxygen + NADPH + H+ => (9Z)-12,13,17-trihydroxyoctadeca-9-enoate + NADP+ + H2O (EC 1.14.13)
   no enzyme is linked to this step in the database
11. oleate + NADPH + dioxygen + H+ => 9,10-epoxystearate + NADP+ + H2O (EC 1.14.13)
   enzyme: oleate epoxidase, encoded by Ca_23541, Ca_15793, Ca_02605, Ca_10030, Ca_04499, Ca_22039, Ca_22073

Genes (7): Ca_23541, Ca_15793, Ca_02605, Ca_10030, Ca_04499, Ca_22039, Ca_22073

This is the pathway poly-hydroxy fatty acids biosynthesis

Identifier: PWY-6710
Synonyms: free fatty acid epoxidation via a P450
Pathway class: Hydroxylated Fatty Acid Biosynthesis
Linked pathways: 9,10-epoxystearate -> cutin biosynthesis
Evidence in the reference record: experimental
References: PMID 19120447

Summary (from the reference record of this pathway):
An Arabidopsis cytochrome P450, CYP77A4, was shown to catalyze expoxidation of free fatty acids, the first one of its kind characterized in plants [PMID 19120447]. The epoxides can be further metabolized by epoxide hydrolases and fatty acid hydroxylases to diols and poly-hydroxy fatty acids. Some of the derived metabolites are cutin monomers, i.e. 18-hydroxy-9,10-epoxystearate (see cutin biosynthesis), some others have antifungal properties possibly involved in plant defense, i.e. 12,13,17-trihydroxyoctadeca-9-enoate.
